# Two-component system - Mycoplasmopsis caviae
KEGG pathway mcav02020
Organism: Mycoplasmopsis caviae (Prokaryotes > Bacteria > Mycoplasmatota > Mycoplasmopsis)
Genes are placed on KEGG's reference pathway by orthology. The organism may not use every step.
Only part of this genome's gene assignments is listed here.
Class: Environmental Information Processing > Signal transduction

## Genes
dnaA (NPA07_00005): chromosomal replication initiator protein [K02313]
